Organism: Micromonospora phaseoli. Proteins placed by automatic annotation (unreviewed entries).

Other members. Genes: SAMN05443287_105136 (A0A1H6ZXI3)

Pathway: protein glycosylation (protein modification) in Micromonospora phaseoli.
